Lipid IV(A) biosynthesis in Pseudomonas syringae pv. pisi str. 1704B

Class: Glycolipid biosynthesis. Proteins placed by automatic annotation (unreviewed entries).

Sub-pathway: lipid IV(A) from (3R)-3-hydroxytetradecanoyl-[acyl-carrier-protein] and UDP-N-acetyl-alpha-D-glucosamine
Step 1 of 6: acyl-[acyl-carrier-protein]--UDP-N-acetylglucosamine O-acyltransferase (EC 2.3.1.129). Genes: lpxA (PSYPI_00370, F3G1L2)
  a (3R)-hydroxyacyl-[ACP] + UDP-N-acetyl-alpha-D-glucosamine = a UDP-3-O-[(3R)-3-hydroxyacyl]-N-acetyl-alpha-D-glucosamine + holo-[ACP] [RHEA:67812]
Step 2 of 6: UDP-3-O-acyl-N-acetylglucosamine deacetylase (EC 3.5.1.108). Genes: lpxC (PSYPI_05073, F3G421)
  a UDP-3-O-[(3R)-3-hydroxyacyl]-N-acetyl-alpha-D-glucosamine + H2O = a UDP-3-O-[(3R)-3-hydroxyacyl]-alpha-D-glucosamine + acetate [RHEA:67816]
Step 4 of 6: UDP-2,3-diacylglucosamine diphosphatase (EC 3.6.1.54). Genes: lpxH (PSYPI_11548, F3G7D9)
  UDP-2-N,3-O-bis[(3R)-3-hydroxytetradecanoyl]-alpha-D-glucosamine + H2O = 2-N,3-O-bis[(3R)-3-hydroxytetradecanoyl]-alpha-D-glucosaminyl 1-phosphate + UMP + 2 H(+) [RHEA:25213]

Not placed at a step:
Other members. Genes: lpxK (PSYPI_24204, F3GDV9), lpxK (PSYPI_24209, F3GDW0)
